A KEGG organism pathway
Organism: Brassica napus (rape) (Eukaryotes > Plants > Eudicots > Mustard family)
The steps and any description are KEGG's general ones. This genome's genes are matched to them by orthology.

[Reaction sequence 1]
1. L-Tyrosine <=> 3-(4-Hydroxyphenyl)pyruvate. L-Tyrosine + 2-Oxoglutarate <=> 3-(4-Hydroxyphenyl)pyruvate + L-Glutamate (R00734, EC 2.6.1.1, 2.6.1.5, 2.6.1.9). Catalysed by aspartate aminotransferase, chloroplastic: 106371888, 106407350, 106423385, 106453582, 125609243; tyrosine aminotransferase: 106355922, 106363727, 106368591, 106373574, 106374529, 106380945, 106381241, 106381242, 106384874, 106388375, 106390270, 106390999, 106393013, 106399847, 106407706, 106407707, 106413506, 106415857, 106438199, 106438398, 106440999, 111197947, 125605521; histidinol-phosphate aminotransferase: 106354183, 106376811, 106395488, 106395902; aspartate aminotransferase, cytoplasmic: 106355381, 106364273, 106367866, 106368856, 106371800, 106380752, 106394680, 106399916, 106399919, 106425823, 106429959, 106430231, 106446623, 106448593, 125593388; aspartate aminotransferase, mitochondrial: 106348365, 106406282, 106451368; bifunctional aspartate aminotransferase and glutamate/aspartate-prephenate aminotransferase: 106368705, 106375928, 106411660, 106446400.
2. 3-(4-Hydroxyphenyl)pyruvate => Homogentisate. 3-(4-Hydroxyphenyl)pyruvate + Oxygen <=> Homogentisate + CO2 (R02521, EC 1.13.11.27). Catalysed by 4-hydroxyphenylpyruvate dioxygenase: 106399731, 106399732, 106420095, 106420097, 106427053, 106427054, 125600658.
3. Homogentisate => 4-Maleylacetoacetate. Homogentisate + Oxygen <=> 4-Maleylacetoacetate (R02519, EC 1.13.11.5). Catalysed by homogentisate 1,2-dioxygenase: 106380944, 106390253.
4. 4-Maleylacetoacetate <=> 4-Fumarylacetoacetate (R03181, EC 5.2.1.2). Catalysed by maleylacetoacetate isomerase: 106391290, 106411189, 106421733.
5. 4-Fumarylacetoacetate => Acetoacetate + Fumarate. Acetoacetate + Fumarate <=> 4-Fumarylacetoacetate + H2O (R01364, EC 3.7.1.2). Catalysed by fumarylacetoacetase: 106376247, 106390643.

[Further reactions]
* 3,4-Dihydroxy-L-phenylalanine => Dopamine. 3,4-Dihydroxy-L-phenylalanine <=> Dopamine + CO2 (R02080, EC 4.1.1.25, 4.1.1.28). Catalysed by tyrosine decarboxylase: 106401881, 111206442; aromatic-L-amino-acid/L-tryptophan decarboxylase: 106357568, 106357570, 106365219, 106365245, 106365308, 106387342, 106445398.
* L-Tyrosine => Tyramine. L-Tyrosine <=> Tyramine + CO2 (R00736, EC 4.1.1.25, 4.1.1.28). Catalysed by tyrosine decarboxylase: 106401881, 111206442; aromatic-L-amino-acid/L-tryptophan decarboxylase: 106357568, 106357570, 106365219, 106365245, 106365308, 106387342, 106445398.
* Tyramine => 4-Hydroxyphenylacetaldehyde. Tyramine + H2O + Oxygen <=> 4-Hydroxyphenylacetaldehyde + Ammonia + Hydrogen peroxide (R02382, EC 1.4.3.21). Catalysed by primary-amine oxidase: 106355105, 106365391, 106370761, 106377306, 106388276, 106390213, 106391724, 106396627, 106396908, 106398096, 106402089, 106421435, 106428169, 106439680, 106447582.
* 3-(4-Hydroxyphenyl)pyruvate <=> 2-Hydroxy-3-(4-hydroxyphenyl)propenoate (R03342, EC 5.3.2.1). Catalysed by phenylpyruvate tautomerase: 106364820, 106364847, 106370341, 106416472, 106440092, 106448248.
* Dopamine => 3,4-Dihydroxyphenylacetaldehyde. Dopamine + H2O + Oxygen <=> 3,4-Dihydroxyphenylacetaldehyde + Ammonia + Hydrogen peroxide (R04300, EC 1.4.3.21). Catalysed by primary-amine oxidase: 106355105, 106365391, 106370761, 106377306, 106388276, 106390213, 106391724, 106396627, 106396908, 106398096, 106402089, 106421435, 106428169, 106439680, 106447582.
* 3,4-Dihydroxyphenylethyleneglycol <=> 3,4-Dihydroxymandelaldehyde. 3,4-Dihydroxyphenylethyleneglycol + NAD+ <=> 3,4-Dihydroxymandelaldehyde + NADH + H+ (R04880, EC 1.1.1.1). Catalysed by alcohol dehydrogenase: 106363130, 106364568, 106364570, 106365966, 106382616, 106404244, 106407034, 106410400, 106426434, 106430838, 111208897; S-(hydroxymethyl)glutathione dehydrogenase / alcohol dehydrogenase: 106358171, 106363065, 106371056, 106373131, 106381258, 106386401, 106410687, 106418151, 106425882, 106434208, 106434209, 106437038, 106443425, 106452056, 106453552, 106453986, 111210020; alcohol dehydrogenase class-P: 106364570, 106365966, 106382616, 106404244, 106426434, 106430838, 111208897, 106354628, 106356941, 106386015, 106392161, 106444373.

The pathway described above: Tyrosine metabolism - Brassica napus (rape)
KEGG pathway bna00350
Class: Metabolism > Amino acid metabolism

[Modules complete in this genome]
* Tyrosine degradation, tyrosine => homogentisate (M00044)
